# Phototransduction - fly - Oryzias latipes (Japanese medaka)
KEGG pathway ola04745
Organism: Oryzias latipes (Japanese medaka) (Eukaryotes > Animals > Fishes > other Teleostei)
Derived from the reference map by orthology, which does not show that the pathway is active here.
Class: Organismal Systems > Sensory system

Interactions and regulation (reference wiring, genes placed by orthology):
calm2a group (calm2a, calm3a, calm1a, calml4a, 100049419 [CALM]) binds myo3b/myo3a.
myo3b/myo3a binds actb2 group (actb2, actb1, 101155523 [ACTB_G1], 101155777 [ACTB_G1], 101156021 [ACTB_G1], 101169951 [ACTB_G1], 101173070 [ACTB_G1]).
gng13a group (gng13a, gng13b, 101167719 [GNAQ], 101168718 [GNAQ]) activates plcb2 group (plcb2, plcb3, plcb4b, plcb1l, 101175365 [PLCB]).
plcb2 group activates Diacylglycerol and D-myo-Inositol 1,4,5-trisphosphate.
Diacylglycerol activates prkcab/prkcaa.
prkcab/prkcaa activates trpc4b/trpc4 by phosphorylation.
D-myo-Inositol 1,4,5-trisphosphate activates itpr1b/101155104 [ITPR1].
Arachidonate activates trpc4b/trpc4.
Calcium cation activates prkcab/prkcaa.
Calcium cation binds calm2a group.
Calcium cation acts indirectly on trpc4b/trpc4.

Genes:
grk3 (111948284): beta-adrenergic receptor kinase 2 [K00910; EC 2.7.11.15]
100049419: calmodulin-A [K02183]
calm2a (100049420): calmodulin-2 [K02183]
calm3a (100049421): calmodulin-3 [K02183]
calm1a (100049422): calmodulin [K02183]
calml4a (101167105): calmodulin-like protein 4 [K02183]
prkcab (101159746): protein kinase C alpha type isoform X2 [K02677; EC 2.7.11.13]
prkcaa (101160465): protein kinase C alpha type isoform X1 [K02677; EC 2.7.11.13]
camk2a (101156912): calcium/calmodulin-dependent protein kinase type II subunit alpha [K04515; EC 2.7.11.17]
camk2g2 (101159287): calcium/calmodulin-dependent protein kinase type II subunit gamma isoform X1 [K04515; EC 2.7.11.17]
camk2b2 (101160009): calcium/calmodulin-dependent protein kinase type II subunit beta isoform X1 [K04515; EC 2.7.11.17]
camk2d2 (101168431): calcium/calmodulin-dependent protein kinase type II delta 2 chain isoform X1 [K04515; EC 2.7.11.17]
camk2b1 (101170191): calcium/calmodulin-dependent protein kinase type II delta chain isoform X1 [K04515; EC 2.7.11.17]
101170226: calcium/calmodulin-dependent protein kinase type II subunit gamma isoform X11 [K04515; EC 2.7.11.17]
camk2d1 (101172229): calcium/calmodulin-dependent protein kinase type II delta 1 chain isoform X1 [K04515; EC 2.7.11.17]
gng13a (101165947): guanine nucleotide-binding protein G(I)/G(S)/G(O) subunit gamma-13-like [K04547]
gng13b (101168467): guanine nucleotide-binding protein G(I)/G(S)/G(O) subunit gamma-13 [K04547]
101167719: guanine nucleotide-binding protein G(q) subunit alpha isoform X2 [K04634]
101168718: guanine nucleotide-binding protein G(q) subunit alpha [K04634]
101155104: inositol 1,4,5-trisphosphate receptor type 1 isoform X3 [K04958]
itpr1b (101167700): inositol 1,4,5-trisphosphate receptor type 1 isoform X1 [K04958]
trpc4b (101154885): transient receptor potential cation channel subfamily C member 4 [K04967]
trpc4 (101170611): transient receptor potential cation channel subfamily C member 4 [K04967]
actb2 (100049433): actin, cytoplasmic 1 [K05692]
101155523: actin, cytoplasmic [K05692]
101155777: actin-15A [K05692]
101156021: actin, clone 302-like isoform X1 [K05692]
actb1 (101168921): actin, cytoplasmic 2 [K05692]
101169951: actin, cytoplasmic-like [K05692]
101173070: actin, cytoplasmic 3-like [K05692]
plcb2 (100049465): 1-phosphatidylinositol 4,5-bisphosphate phosphodiesterase beta-2 [K05858; EC 3.1.4.11]
plcb3 (100049529): 1-phosphatidylinositol 4,5-bisphosphate phosphodiesterase beta-3 isoform X1 [K05858; EC 3.1.4.11]
plcb4b (100049535): 1-phosphatidylinositol 4,5-bisphosphate phosphodiesterase beta-4 isoform X1 [K05858; EC 3.1.4.11]
plcb1l (101172698): 1-phosphatidylinositol 4,5-bisphosphate phosphodiesterase beta-1 isoform X1 [K05858; EC 3.1.4.11]
101175365: 1-phosphatidylinositol 4,5-bisphosphate phosphodiesterase beta-1 [K05858; EC 3.1.4.11]
myo3b (101159395): myosin-IIIb isoform X1 [K08834; EC 2.7.11.1]
myo3a (101171118): myosin-IIIa isoform X1 [K08834; EC 2.7.11.1]
daglb (101154852): sn1-specific diacylglycerol lipase [K13806; EC 3.1.1.116]
dagla (101165873): sn1-specific diacylglycerol lipase [K13806; EC 3.1.1.116]
ppef2b (101170112): serine/threonine-protein phosphatase with EF-hands 2 isoform X1 [K13807; EC 3.1.3.16]
101171918: serine/threonine-protein phosphatase with EF-hands 2-like [K13807; EC 3.1.3.16]
ppef1 (101174574): serine/threonine-protein phosphatase with EF-hands 1 [K13807; EC 3.1.3.16]
